Organism: Botrytis paeoniae. Proteins placed by automatic annotation (unreviewed entries).

Sub-pathway: all-trans-phytoene from geranylgeranyl diphosphate
Step 1 of 1: 15-cis-phytoene synthase (EC 2.5.1.32); lycopene beta-cyclase (EC 5.5.1.19). Genes: BPAE_0006g01190 (A0A4Z1G3P7)
  2 (2E,6E,10E)-geranylgeranyl diphosphate = 15-cis-phytoene + 2 diphosphate [RHEA:34475]
  all-trans-lycopene = gamma-carotene [RHEA:32219]
  gamma-carotene = all-trans-beta-carotene [RHEA:32239]

Pathway: phytoene biosynthesis (carotenoid biosynthesis) in Botrytis paeoniae.
